Organism: Triticum turgidum

Inferred computationally, by protein orthology, from the curated rice pathway; names of forms and residue numbers follow that pathway's proteins.

Steps:

1. Lipid-A-disaccharide synthase
Inputs: 2,3-bis(3-hydroxymyristoyl)-beta-D-glucosaminyl 1-phosphate + UDP-2,3-bis(3-hydroxymyristoyl)glucosamine
Outputs: lipid A disaccharide + UDP
Takes place in: cytosol
Enzyme or catalyst: Homologues of lipid-A-disaccharide synthase family protein (LOC_OS01G54900.1), lipid-A-disaccharide synthase activity (EC 2.4.1.182)
Where:
  2,3-bis(3-hydroxymyristoyl)-beta-D-glucosaminyl 1-phosphate = lipid X
  UDP-2,3-bis(3-hydroxymyristoyl)glucosamine = UDP-2,3-bis(3-hydroxytetradecanoyl)-D-glucosamine
  lipid A disaccharide = 2,3,2',3'-tetrakis(3-hydroxytetradecanoyl)-alpha-D-glucosaminyl-1,6-beta-D-glucosamine 1-phosphate
  Homologues of lipid-A-disaccharide synthase family protein (LOC_OS01G54900.1) = any of TRITD3Av1G188560, TRITD3Bv1G171670

Genes (2): TRITD3Av1G188560, TRITD3Bv1G171670

Pathway: Lipid-A-precursor biosynthesis
Plant Reactome R-TTU-1119323

Parent pathway: Fatty acid and lipid metabolism